Nitrate reduction (assimilation) in Chitinophaga jiangningensis

Class: Nitrogen metabolism. Proteins placed by automatic annotation (unreviewed entries).

Other members. Genes: SAMN05444266_11612 (A0A1M7N1R9)
